One subsystem of Roseitalea-porphyridii (paromita98/RECONSTRUCTION-OF-GENOME-SCALE-METABOLIC-MODEL), a genome-scale metabolic model of Roseitalea porphyridii: 4 reactions and 1 gene.

1. 5alpha-cholest-7-en-3beta-ol, NADH:oxygen 5-oxidoreductase, EC 1.14.19.20, 1.14.21.6
   H+ + O2 + NADH + Lathosterol => 2 H2O + NAD + Provitamin D3  (cytosol)
   Genes: NZ_CP036532_1_387360_388154

2. 5alpha-cholest-7-en-3beta-ol, NADPH:oxygen 5-oxidoreductase, EC 1.14.19.20, 1.14.21.6
   H+ + O2 + NADPH + Lathosterol => 2 H2O + NADP + Provitamin D3  (cytosol)
   Genes: NZ_CP036532_1_387360_388154

3. 5alpha-cholest-7-en-3beta-ol, NAD(P)H:oxygen 5-oxidoreductase, EC 1.14.19.20, 1.14.21.6
   NADP + Episterol <=> NADPH + 5,7,24(28)-Ergostatrienol  (cytosol)
   Genes: NZ_CP036532_1_387360_388154

4. 5alpha-cholest-7-en-3beta-ol, NAD(P)H:oxygen 5-oxidoreductase, EC 1.14.19.20, 1.14.21.6
   NADP + Episterol <=> H+ + NADPH + 5-Dehydroepisterol  (cytosol)
   Genes: NZ_CP036532_1_387360_388154

Subsystem: ergosterol biosynthesis II